# Other glycan degradation - Arvicola amphibius (Eurasian water vole)
KEGG pathway aamp00511
Organism: Arvicola amphibius (Eurasian water vole) (Eukaryotes > Animals > Mammals > Rodents)
Projected from a reference pathway through KEGG orthologs, so not all of it need apply to this organism.
Class: Metabolism > Glycan biosynthesis and metabolism

[Genes]
* Neu1 (119822483): sialidase-1 [K01186; EC 3.2.1.18]
* Man2c1 (119810439): alpha-mannosidase [K01191; EC 3.2.1.24]
* Manba (119801384): beta-mannosidase isoform X1 [K01192; EC 3.2.1.25]
* Gba1 (119800801): lysosomal acid glucosylceramidase [K01201; EC 3.2.1.45]
* 119801727: alpha-L-fucosidase [K01206; EC 3.2.1.51]
* Fuca1 (119817311): tissue alpha-L-fucosidase [K01206; EC 3.2.1.51]
* Fuca2 (119821111): plasma alpha-L-fucosidase [K01206; EC 3.2.1.51]
* Engase (119813314): mannosyl-glycoprotein endo-beta-N-acetylglucosaminidase [K01227; EC 3.2.1.96]
* Aga (119813264): N(4)-(beta-N-acetylglucosaminyl)-L-asparaginase [K01444; EC 3.5.1.26]
* Glb1 (119810190): beta-galactosidase [K12309; EC 3.2.1.23]
* Man2b1 (119802278): lysosomal alpha-mannosidase [K12311; EC 3.2.1.24]
* Man2b2 (119824667): epididymis-specific alpha-mannosidase [K12312; EC 3.2.1.24]
* Neu3 (119802742): sialidase-2/3/4 [K12357; EC 3.2.1.18]
* Neu2 (119821200): sialidase-2/3/4 [K12357; EC 3.2.1.18]
* Neu4 (119821659): sialidase-2/3/4 [K12357; EC 3.2.1.18]
* Hexa (119810409): beta-hexosaminidase subunit alpha [K12373; EC 3.2.1.52]
* Hexb (119810774): beta-hexosaminidase subunit beta [K12373; EC 3.2.1.52]
* Hexd (119811727): hexosaminidase [K14459; EC 3.2.1.52]
* Gba2 (119826295): non-lysosomal glucosylceramidase [K17108; EC 3.2.1.45]
